Steroid biosynthesis in Aspergillus oryzae
Subsystem of pAo (panAsp-GEM), a genome-scale metabolic model of Aspergillus oryzae. It holds 16 reactions and 19 genes.

reaction | equation | compartment | EC | gene rule | PMID
r1428: Squalene synthase | 2 2-trans,6-trans-farnesyl diphosphate + NADPH → 2 diphosphate + squalene + NADP(+) | cytoplasm | 2.5.1.21 | cluster_8934 | -
r1429: Squalene monooxygenase | squalene + NADP(+) + H2O → NADPH + (S)-2,3-epoxysqualene | cytoplasm | 1.14.99.7 | cluster_6395 | -
r1430: Oxidosqualene lanosterol cyclase | (S)-2,3-epoxysqualene → lanosterol | cytoplasm | 5.4.99.7 | cluster_1257 or cluster_1334 or cluster_4170 | -
r1433: Sterol 14-demethylase | lanosterol [cytoplasm] + oxygen [cytoplasm] + FADH2 [mitochondrion] → 4,4-dimethylcholesta-8,14,24-trienol [cytoplasm] + FAD [mitochondrion] | several | 1.14.13.70 | cluster_1292 | -
r1436: C-14 sterol reductase | 4,4-dimethylcholesta-8,14,24-trienol + NADPH → 14-demethyllanosterol + NADP(+) | cytoplasm | 1.3.1.70 | cluster_1588 or cluster_7810 | -
r1438: C-4 methyl sterol oxidase | 14-demethyllanosterol + 3 oxygen → intermediate methylzymosterol I | cytoplasm | 1.14.13.72 | cluster_12661 or cluster_14745 or cluster_8643 | -
r1441: C-3 sterol dehydrogenase | intermediate methylzymosterol I → CO2 + intermediate methylzymosterol II | cytoplasm | 1.1.1.170 | cluster_7113 | -
r1442: C-3 sterol keto reductase | intermediate methylzymosterol II + NADPH → 4alpha-methylzymosterol + NADP(+) | cytoplasm | 1.1.1.270 | cluster_9343 | -
r1443: C-4 methyl sterol oxidase | 4alpha-methylzymosterol + 3 oxygen → intermediate zymosterol I | cytoplasm | 1.14.13.72 | cluster_12661 or cluster_14745 or cluster_8643 | -
r1446: C-3 sterol dehydrogenase | intermediate zymosterol I → CO2 + intermediate zymosterol II | cytoplasm | 1.1.1.170 | cluster_7113 | -
r1447: C-3 sterol keto reductase | intermediate zymosterol II + NADPH → zymosterol + NADP(+) | cytoplasm | 1.1.1.270 | cluster_9343 | -
r1448: Sterol 24-c-methyltransferase | S-adenosyl-L-methionine + zymosterol → fecosterol + S-adenosyl-L-homocysteine | cytoplasm | 2.1.1.41 | cluster_3465 or cluster_8777 | -
r1450: C-8 sterol isomerase | fecosterol → episterol | cytoplasm | 5.-.-.- | cluster_15409 | -
r1451: C-4 methyl sterol oxidase | episterol + NADPH + oxygen → 5,7,24(28)-ergostatrienol + NADP(+) | cytoplasm | 1.14.13.72 | cluster_12661 or cluster_14745 or cluster_8643 | -
r1454: Sterol C-22 desaturase | 5,7,24(28)-ergostatrienol + NADPH + oxygen → 5,7,22,24(28)-ergostatetraenol + NADP(+) | cytoplasm | 1.14.14.- | cluster_6936 | -
r1455: c-24(28) sterol reductase | 5,7,22,24(28)-ergostatetraenol + NADPH → ergosterol + NADP(+) | cytoplasm | 1.3.1.71 | cluster_10118 or cluster_1953 | -